Transferases: acyltransferases (EC 2.3) in the metabolic network seed_Seed272560_3 of Burkholderia pseudomallei (strain K96243)

- glutathione gamma-glutamylaminopeptidase (rxn00350): L-cysteinylglycine + L-glutamate <=> glutathione + H2O [cytoplasm]. Genes: peg.1272 or peg.2525 or peg.3034. EC 2.3.2.2, 3.4.19.13
- (5-Glutamyl)-peptide:amino-acid 5-glutamyltransferase (rxn02791): 3-cyano-L-alanine + H(+) + L-glutamate <=> gamma-glutamyl-beta-cyanoalanine + H2O [cytoplasm]. Genes: peg.1272 or peg.2525 or peg.3034. EC 2.3.2.2
- gamma-glutamyltranspeptidase family protein (rxn02792): 3-cyano-L-alanine + H(+) + L-glutamate => gamma-glutamyl-beta-aminopropiononitrile + CO2 + H2O [cytoplasm]. Genes: peg.1272 or peg.2525 or peg.3034. EC 2.3.2.2
- myristoyl-glycerol-3-phosphate O-acyltransferase (rxn10203): tetradecanoyl-CoA + sn-glycerol 3-phosphate => CoA + 1-tetradecanoyl-sn-glycerol 3-phosphate [cytoplasm]. Genes: peg.3180 and peg.4761. EC 2.3.1.15
- acyl-CoA:sn-glycerol-3-phosphate 1-O-acyltransferase (rxn10204): octadecanoyl-CoA + sn-glycerol 3-phosphate => CoA + 1-octadecanoyl-sn-glycero-3-phosphate [cytoplasm]. Genes: peg.3180 and peg.4761. EC 2.3.1.15
- 2-methylbutanoyl-CoA:[acyl-carrier-protein] transferase (rxn05358): CoA + 2-methylbutyryl-ACP <=> (2S)-2-methylbutanoyl-CoA + ACP [cytoplasm]. Genes: peg.985 or peg.4759 or peg.725. EC 2.3.1.0
- 4-methyl-3-oxo-hexanoyl-ACP:malonyl-[acyl-carrier-protein] C-acyltransferase (decarboxylating) (rxn05359): Malonyl-acyl-carrierprotein- + 2-methylbutyryl-ACP => 4-methyl-3-oxo-hexanoyl-ACP + CO2 + ACP [cytoplasm]. Genes: (peg.4757 and peg.4760) or (peg.4757 and peg.5090 and peg.5092). EC 2.3.1.0
- 4-methyl-hexanoyl-ACP:malonyl-[acyl-carrier-protein] C-acyltransferase (decarboxylating) (rxn05363): Malonyl-acyl-carrierprotein- + 4-methyl-hexanoyl-ACP => 6-methyl-3-oxo-octanoyl-ACP + CO2 + ACP [cytoplasm]. Genes: (peg.4757 and peg.4760) or (peg.4757 and peg.5090 and peg.5092). EC 2.3.1.0
- 6-methyl-octanoyl-ACP:malonyl-[acyl-carrier-protein] C-acyltransferase (decarboxylating) (rxn05367): Malonyl-acyl-carrierprotein- + 6-methyl-octanoyl-ACP => 8-methyl-3-oxo-decanoyl-ACP + CO2 + ACP [cytoplasm]. Genes: (peg.4757 and peg.4760) or (peg.4757 and peg.5090 and peg.5092). EC 2.3.1.0
- 8-methyl-decanoyl-ACP:malonyl-[acyl-carrier-protein] C-acyltransferase (decarboxylating) (rxn05371): Malonyl-acyl-carrierprotein- + 8-methyl-decanoyl-ACP => CO2 + ACP + 10-methyl-3-oxo-dodecanoyl-ACP [cytoplasm]. Genes: (peg.4757 and peg.4760) or (peg.4757 and peg.5090 and peg.5092). EC 2.3.1.0
- 10-methyl-dodecanoyl-ACP:malonyl-[acyl-carrier-protein] C-acyltransferase (decarboxylating) (rxn05375): Malonyl-acyl-carrierprotein- + 10-methyl-dodecanoyl-ACP => CO2 + ACP + 12-methyl-3-oxo-tetra-decanoyl-ACP [cytoplasm]. Genes: (peg.4757 and peg.4760) or (peg.4757 and peg.5090 and peg.5092). EC 2.3.1.0
- 12-methyl-tetra-decanoyl-ACP:malonyl-[acyl-carrier-protein] C-acyltransferase (decarboxylating) (rxn05379): 12-methyl-tetra-decanoyl-ACP + Malonyl-acyl-carrierprotein- => CO2 + ACP + 14-methyl-3-oxo-hexa-decanoyl-ACP [cytoplasm]. Genes: (peg.4757 and peg.4760) or (peg.4757 and peg.5090 and peg.5092). EC 2.3.1.0
- 3-methylbutanoyl-CoA:[acyl-carrier-protein] transferase (rxn05383): 3-methylbutanoyl-CoA + ACP <=> isovaleryl-ACP + CoA [cytoplasm]. Genes: peg.985 or peg.4759 or peg.725. EC 2.3.1.0
- 3-methylbutanoyl-ACP:malonyl-[acyl-carrier-protein] C-acyltransferase (decarboxylating) (rxn05384): isovaleryl-ACP + Malonyl-acyl-carrierprotein- => 5-methyl-3-oxo-hexanoyl-ACP + CO2 + ACP [cytoplasm]. Genes: (peg.4757 and peg.4760) or (peg.4757 and peg.5090 and peg.5092). EC 2.3.1.0
- 5-methyl-hexanoyl-ACP:malonyl-[acyl-carrier-protein] C-acyltransferase (decarboxylating) (rxn05388): Malonyl-acyl-carrierprotein- + 5-methyl-hexanoyl-ACP => 7-methyl-3-oxo-octanoyl-ACP + CO2 + ACP [cytoplasm]. Genes: (peg.4757 and peg.4760) or (peg.4757 and peg.5090 and peg.5092). EC 2.3.1.0
- 7-methyl-octanoyl-ACP:malonyl-[acyl-carrier-protein] C-acyltransferase (decarboxylating) (rxn05392): Malonyl-acyl-carrierprotein- + 7-methyl-octanoyl-ACP => 9-methyl-3-oxo-decanoyl-ACP + CO2 + ACP [cytoplasm]. Genes: (peg.4757 and peg.4760) or (peg.4757 and peg.5090 and peg.5092). EC 2.3.1.0
- 9-methyl-decanoyl-ACP:malonyl-[acyl-carrier-protein] C-acyltransferase (decarboxylating) (rxn05396): Malonyl-acyl-carrierprotein- + 9-methyl-decanoyl-ACP => CO2 + ACP + 11-methyl-3-oxo-dodecanoyl-ACP [cytoplasm]. Genes: (peg.4757 and peg.4760) or (peg.4757 and peg.5090 and peg.5092). EC 2.3.1.0
- 11-methyl-dodecanoyl-ACP:malonyl-[acyl-carrier-protein] C-acyltransferase (decarboxylating) (rxn05400): Malonyl-acyl-carrierprotein- + 11-methyl-dodecanoyl-ACP => CO2 + ACP + 13-methyl-3-oxo-tetra-decanoyl-ACP [cytoplasm]. Genes: (peg.4757 and peg.4760) or (peg.4757 and peg.5090 and peg.5092). EC 2.3.1.0
- 13-methyl-tetra-decanoyl-ACP:malonyl-[acyl-carrier-protein] C-acyltransferase (decarboxylating) (rxn05404): 13-methyl-tetra-decanoyl-ACP + Malonyl-acyl-carrierprotein- => CO2 + ACP + 15-methyl-3-oxo-hexa-decanoyl-ACP [cytoplasm]. Genes: (peg.4757 and peg.4760) or (peg.4757 and peg.5090 and peg.5092). EC 2.3.1.0
- 2-methylpropionyl-CoA:[acyl-carrier-protein] transferase (rxn05408): 2-methylpropanoyl-CoA + ACP <=> isobutyryl-ACP + CoA [cytoplasm]. Genes: peg.985 or peg.4759 or peg.725. EC 2.3.1.0
- 2-methylpropionyl-ACP:malonyl-[acyl-carrier-protein] C-acyltransferase (decarboxylating) (rxn05409): isobutyryl-ACP + Malonyl-acyl-carrierprotein- => 4-methyl-3-oxo-pentanoyl-ACP + CO2 + ACP [cytoplasm]. Genes: (peg.4757 and peg.4760) or (peg.4757 and peg.5090 and peg.5092). EC 2.3.1.0
- 4-methyl-pentanoyl-ACP:malonyl-[acyl-carrier-protein] C-acyltransferase (decarboxylating) (rxn05413): Malonyl-acyl-carrierprotein- + 4-methyl-pentanoyl-ACP => 6-methyl-3-oxo-heptanoyl-ACP + CO2 + ACP [cytoplasm]. Genes: (peg.4757 and peg.4760) or (peg.4757 and peg.5090 and peg.5092). EC 2.3.1.0
- 6-methyl-heptanoyl-ACP:malonyl-[acyl-carrier-protein] C-acyltransferase (decarboxylating) (rxn05417): Malonyl-acyl-carrierprotein- + 6-methyl-heptanoyl-ACP => 8-methyl-3-oxo-nonanoyl-ACP + CO2 + ACP [cytoplasm]. Genes: (peg.4757 and peg.4760) or (peg.4757 and peg.5090 and peg.5092). EC 2.3.1.0
- 8-methyl-nonanoyl-ACP:malonyl-[acyl-carrier-protein] C-acyltransferase (decarboxylating) (rxn05421): Malonyl-acyl-carrierprotein- + 8-methyl-nonanoyl-ACP => CO2 + ACP + 10-methyl-3-oxo-undecanoyl-ACP [cytoplasm]. Genes: (peg.4757 and peg.4760) or (peg.4757 and peg.5090 and peg.5092). EC 2.3.1.0
- 10-methyl-undecanoyl-ACP:malonyl-[acyl-carrier-protein] C-acyltransferase (decarboxylating) (rxn05425): Malonyl-acyl-carrierprotein- + 10-methyl-undecanoyl-ACP => CO2 + ACP + 12-methyl-3-oxo-tridecanoyl-ACP [cytoplasm]. Genes: (peg.4757 and peg.4760) or (peg.4757 and peg.5090 and peg.5092). EC 2.3.1.0
- 12-methyl-tridecanoyl-ACP:malonyl-[acyl-carrier-protein] C-acyltransferase (decarboxylating) (rxn05429): 12-methyl-tridecanoyl-ACP + Malonyl-acyl-carrierprotein- => CO2 + ACP + 14-methyl-3-oxo-pentadecanoyl-ACP [cytoplasm]. Genes: (peg.4757 and peg.4760) or (peg.4757 and peg.5090 and peg.5092). EC 2.3.1.0
- 12-methyl-tetra-decanoyl-ACP:[acyl-carrier-protein] transferase (rxn05451): CoA + 12-methyl-tetra-decanoyl-ACP <=> fa4coa + ACP [cytoplasm]. Genes: peg.985 or peg.4759 or peg.725. EC 2.3.1.0
- 14-methyl-hexa-decanoyl-ACP:[acyl-carrier-protein] transferase (rxn05452): CoA + 14-methyl-hexa-decanoyl-ACP <=> fa12coa + ACP [cytoplasm]. Genes: peg.985 or peg.4759 or peg.725. EC 2.3.1.0
- 13-methyl-tetra-decanoyl-ACP:[acyl-carrier-protein] transferase (rxn05453): CoA + 13-methyl-tetra-decanoyl-ACP <=> fa3coa + ACP [cytoplasm]. Genes: peg.985 or peg.4759 or peg.725. EC 2.3.1.0
- 15-methyl-hexa-decanoyl-ACP:[acyl-carrier-protein] transferase (rxn05454): CoA + 15-methyl-hexa-decanoyl-ACP <=> fa11coa + ACP [cytoplasm]. Genes: peg.985 or peg.4759 or peg.725. EC 2.3.1.0
- 12-methyl-tridecanoyl-ACP:[acyl-carrier-protein] transferase (rxn05455): CoA + 12-methyl-tridecanoyl-ACP <=> fa1coa + ACP [cytoplasm]. Genes: peg.985 or peg.4759 or peg.725. EC 2.3.1.0
- 14-methyl-pentadecanoyl-ACP:[acyl-carrier-protein] transferase (rxn05456): CoA + 14-methyl-pentadecanoyl-ACP <=> fa6coa + ACP [cytoplasm]. Genes: peg.985 or peg.4759 or peg.725. EC 2.3.1.0
- stearyl-ACP:[acyl-carrier-protein] transferase (rxn05459): octadecanoyl-CoA + ACP <=> CoA + Octodecanoyl-ACP [cytoplasm]. Genes: peg.985 or peg.4759 or peg.725. EC 2.3.1.3
- 3-Oxooctodecanoyl-ACP:malonyl-[acyl-carrier-protein] C-acyltransferase (decarboxylating) (rxn05460): palmitoyl-[acyl-carrier protein] + Malonyl-acyl-carrierprotein- => 3-Oxooctodecanoyl-ACP + CO2 + ACP [cytoplasm]. Genes: (peg.4757 and peg.4760) or (peg.4757 and peg.5090 and peg.5092). EC 2.3.1.0
- (S)-2-methylbutanoyl-CoA:enzyme N6-(dihydrolipoyl)lysine S-(2-methylbutanoyl)transferase (rxn06335): CoA + [Dihydrolipoyllysine-residue (2-methylpropanoyl)transferase] S-(2-methylbutanoyl)dihydrolipoyllysine <=> (R)-dihydrolipoamide + (2S)-2-methylbutanoyl-CoA [cytoplasm]. Genes: peg.2317. EC 2.3.1.168
- 1-tetradecanoyl-sn-glycerol 3-phosphate O-acyltransferase (n-C12:0) (rxn08083): 1-dodecanoyl-sn-glycerol 3-phosphate + Dodecanoyl-ACP => ACP + 1,2-didodecanoyl-sn-glycerol 3-phosphate [cytoplasm]. Genes: peg.4891. EC 2.3.1.51
- 1-tetradec-7-enoyl-sn-glycerol 3-phosphate O-acyltransferase (n-C14:1) (rxn08085): (Z)-tetradec-7-enoyl-[acyl-carrier protein] + 1-(7Z-tetradecenoyl)-sn-glycero-3-phosphate(2-) => ACP + 1,2-ditetradec-7-enoyl-sn-glycerol 3-phosphate [cytoplasm]. Genes: peg.4891. EC 2.3.1.51
- 1-hexadecanoyl-sn-glycerol 3-phosphate O-acyltransferase (n-C16:0) (rxn08086): O-(S-hexadecanoylpantetheine-4'-phosphoryl)-L-serine residue + 1-hexadecanoyl-sn-glycerol 3-phosphate => 1,2-dihexadecanoyl-sn-glycerol 3-phosphate + ACP [cytoplasm]. Genes: peg.4891. EC 2.3.1.51
- 1-hexadec-7-enoyl-sn-glycerol 3-phosphate O-acyltransferase (n-C16:1) (rxn08087): Hexadecenoyl-ACP + 1-hexadec-9-enoyl-sn-glycerol 3-phosphate => ACP + 1,2-dihexadec-9-enoyl-sn-glycerol 3-phosphate [cytoplasm]. Genes: peg.4891. EC 2.3.1.51
- 1-octadecanoyl-sn-glycerol 3-phosphate O-acyltransferase (n-C18:0) (rxn08088): Octadecanoyl-ACP + 1-octadecanoyl-sn-glycero-3-phosphate => 1,2-dioctadecanoyl-sn-glycerol 3-phosphate + ACP [cytoplasm]. Genes: peg.4891. EC 2.3.1.51
- 1-octadec-7-enoyl-sn-glycerol 3-phosphate O-acyltransferase (n-C18:1) (rxn08089): Oleoyl-[acyl-carrier protein] + 1-octadec-11-enoyl-sn-glycerol 3-phosphate => ACP + 1,2-dioctadec-11-enoyl-sn-glycerol 3-phosphate [cytoplasm]. Genes: peg.4891. EC 2.3.1.51
- glycerol-3-phosphate acyltransferase (C12:0) (rxn08546): sn-glycerol 3-phosphate + Dodecanoyl-ACP => 1-dodecanoyl-sn-glycerol 3-phosphate + ACP [cytoplasm]. Genes: peg.3180 and peg.4761. EC 2.3.1.15
- glycerol-3-phosphate acyltransferase (C14:1) (rxn08548): sn-glycerol 3-phosphate + (Z)-tetradec-7-enoyl-[acyl-carrier protein] => ACP + 1-(7Z-tetradecenoyl)-sn-glycero-3-phosphate(2-) [cytoplasm]. Genes: peg.3180 and peg.4761. EC 2.3.1.15
- glycerol-3-phosphate acyltransferase (C16:0) (rxn08549): sn-glycerol 3-phosphate + O-(S-hexadecanoylpantetheine-4'-phosphoryl)-L-serine residue => 1-hexadecanoyl-sn-glycerol 3-phosphate + ACP [cytoplasm]. Genes: peg.3180 and peg.4761. EC 2.3.1.15
- glycerol-3-phosphate acyltransferase (C16:1) (rxn08550): sn-glycerol 3-phosphate + Hexadecenoyl-ACP => ACP + 1-hexadec-9-enoyl-sn-glycerol 3-phosphate [cytoplasm]. Genes: peg.3180 and peg.4761. EC 2.3.1.15
- glycerol-3-phosphate acyltransferase (C18:0) (rxn08551): sn-glycerol 3-phosphate + Octadecanoyl-ACP => 1-octadecanoyl-sn-glycero-3-phosphate + ACP [cytoplasm]. Genes: peg.3180 and peg.4761. EC 2.3.1.15
- glycerol-3-phosphate acyltransferase (C18:1) (rxn08552): sn-glycerol 3-phosphate + Oleoyl-[acyl-carrier protein] => 1-octadec-11-enoyl-sn-glycerol 3-phosphate + ACP [cytoplasm]. Genes: peg.3180 and peg.4761. EC 2.3.1.15
- isoheptadecanoyl-glycerol-3-phosphate O-acyltransferase (rxn10205): sn-glycerol 3-phosphate + fa11coa => CoA + 1-isoheptadecanoyl-sn-glycerol 3-phosphate [cytoplasm]. Genes: peg.3180 and peg.4761. EC 2.3.1.15
- anteisoheptadecanoyl-glycerol-3-phosphate O-acyltransferase (rxn10206): sn-glycerol 3-phosphate + fa12coa => CoA + 1-anteisoheptadecanoyl-sn-glycerol 3-phosphate [cytoplasm]. Genes: peg.3180 and peg.4761. EC 2.3.1.15
- isotetradecanoyl-glycerol-3-phosphate O-acyltransferase (rxn10207): sn-glycerol 3-phosphate + fa1coa => CoA + 1-isotetradecanoyl-sn-glycerol 3-phosphate [cytoplasm]. Genes: peg.3180 and peg.4761. EC 2.3.1.15
- isopentadecanoyl-glycerol-3-phosphate O-acyltransferase (rxn10208): sn-glycerol 3-phosphate + fa3coa => CoA + 1-isopentadecanoyl-sn-glycerol 3-phosphate [cytoplasm]. Genes: peg.3180 and peg.4761. EC 2.3.1.15
- anteisopentadecanoyl-glycerol-3-phosphate O-acyltransferase (rxn10209): sn-glycerol 3-phosphate + fa4coa => CoA + 1-anteisopentadecanoyl-sn-glycerol 3-phosphate [cytoplasm]. Genes: peg.3180 and peg.4761. EC 2.3.1.15
- isohexadecanoyl-glycerol-3-phosphate O-acyltransferase (rxn10210): sn-glycerol 3-phosphate + fa6coa => CoA + 1-isohexadecanoyl-sn-glycerol 3-phosphate [cytoplasm]. Genes: peg.3180 and peg.4761. EC 2.3.1.15
- palmitoyl-1-acylglycerol-3-phosphate O-acyltransferase (rxn10211): hexadecanoyl-CoA + 1-hexadecanoyl-sn-glycerol 3-phosphate => CoA + 1,2-dihexadecanoyl-sn-glycerol 3-phosphate [cytoplasm]. Genes: peg.4891. EC 2.3.1.51
- stearoyl-1-acylglycerol-3-phosphate O-acyltransferase (rxn10213): octadecanoyl-CoA + 1-octadecanoyl-sn-glycero-3-phosphate => CoA + 1,2-dioctadecanoyl-sn-glycerol 3-phosphate [cytoplasm]. Genes: peg.4891. EC 2.3.1.51
- isoheptadecanoyl-1-acylglycerol-3-phosphate O-acyltransferase (rxn10214): fa11coa + 1-isoheptadecanoyl-sn-glycerol 3-phosphate => CoA + 1,2-diisoheptadecanoyl-sn-glycerol 3-phosphate [cytoplasm]. Genes: peg.4891. EC 2.3.1.51
- anteisoheptadecanoyl-1-acylglycerol-3-phosphate O-acyltransferase (rxn10215): fa12coa + 1-anteisoheptadecanoyl-sn-glycerol 3-phosphate => CoA + 1,2-dianteisoheptadecanoyl-sn-glycerol 3-phosphate [cytoplasm]. Genes: peg.4891. EC 2.3.1.51
- isotetradecanoyl-1-acylglycerol-3-phosphate O-acyltransferase (rxn10216): fa1coa + 1-isotetradecanoyl-sn-glycerol 3-phosphate => CoA + 1,2-diisotetradecanoyl-sn-glycerol 3-phosphate [cytoplasm]. Genes: peg.4891. EC 2.3.1.51
- isopentadecanoyl-1-acylglycerol-3-phosphate O-acyltransferase (rxn10217): fa3coa + 1-isopentadecanoyl-sn-glycerol 3-phosphate => CoA + 1,2-diisopentadecanoyl-sn-glycerol 3-phosphate [cytoplasm]. Genes: peg.4891. EC 2.3.1.51
- anteisopentadecanoyl-1-acylglycerol-3-phosphate O-acyltransferase (rxn10218): fa4coa + 1-anteisopentadecanoyl-sn-glycerol 3-phosphate => CoA + 1,2-dianteisopentadecanoyl-sn-glycerol 3-phosphate [cytoplasm]. Genes: peg.4891. EC 2.3.1.51
- isohexadecanoyl-1-acylglycerol-3-phosphate O-acyltransferase (rxn10219): fa6coa + 1-isohexadecanoyl-sn-glycerol 3-phosphate => CoA + 1,2-diisohexadecanoyl-sn-glycerol 3-phosphate [cytoplasm]. Genes: peg.4891. EC 2.3.1.51
- acetyl-CoA:acetoacetyl-CoA C-acetyltransferase (thioester-hydrolysing, carboxymethyl-forming) (rxn01454): acetoacetyl-CoA + acetyl-CoA + H2O => (3S)-3-hydroxy-3-methylglutaryl-CoA + CoA + H(+) [cytoplasm]. Genes: peg.983. EC 2.3.3.10
- Acetyl-CoA:L-homoserine O-acetyltransferase (rxn01303): acetyl-CoA + L-homoserine => CoA + O-acetyl-L-homoserine [cytoplasm]. Genes: peg.2976. EC 2.3.1.31
- Acyl-[acyl-carrier-protein]:malonyl-[acyl-carrier-protein] C-acyltransferase (decarboxylating) (rxn05347): Acetyl-ACP + Malonyl-acyl-carrierprotein- => CO2 + acetoacetyl-[acp] + ACP [cytoplasm]. Genes: (peg.4757 and peg.4760) or (peg.4757 and peg.5090 and peg.5092). EC 2.3.1.179, 2.3.1.180, 2.3.1.41, 2.3.1.85
- Malonyl-CoA:[acyl-carrier-protein] S-malonyltransferase (rxn05465): malonyl-CoA + ACP <=> CoA + Malonyl-acyl-carrierprotein- [cytoplasm]. Genes: peg.985 or peg.4759 or peg.725. EC 2.3.1.39, 2.3.1.85, 2.3.1.86
- (3R)-3-hydroxymyristoyl-[acyl-carrier protein]:UDP-3-O-[(3R)-3-hydroxymyristoyl]-alpha-D-glucosamine N-acetyltransferase (rxn06723): UDP-3-O-[(3R)-3-hydroxytetradecanoyl]-alpha-D-glucosamine + (3R)-3-Hydroxytetradecanoyl-[acyl-carrier protein] => UDP-2-N,3-O-bis[(3R)-3-hydroxytetradecanoyl]-alpha-D-glucosamine + ACP [cytoplasm]. Genes: peg.4468. EC 2.3.1.191
- (R)-3-Hydroxytetradecanoly-[acyl-carrier-protein]:UDP-N-acetyl-glucosamine 3-O-(3-hydroxytetradecanoyl)transferase (rxn06729): UDP-N-acetyl-alpha-D-glucosamine + (3R)-3-Hydroxytetradecanoyl-[acyl-carrier protein] => UDP-3-O-[(3R)-3-hydroxytetradecanoyl]-N-acetyl-alpha-D-glucosamine + ACP [cytoplasm]. Genes: peg.4466. EC 2.3.1.129
- dodecanoyl-[acyl-carrier-protein]:malonyl-[acyl-carrier-protein] C-acyltransferase (decarboxylating) (rxn05345): Dodecanoyl-ACP + Malonyl-acyl-carrierprotein- => CO2 + 3-oxotetradecanoyl-acp + ACP [cytoplasm]. Genes: (peg.4757 and peg.4760) or (peg.4757 and peg.5090 and peg.5092). EC 2.3.1.179, 2.3.1.180, 2.3.1.41, 2.3.1.85
- butyryl-[acyl-carrier protein]:malonyl-[acyl-carrier-protein] C-acyltransferase (decarboxylating) (rxn05346): Butyryl-ACP + Malonyl-acyl-carrierprotein- => CO2 + 3-Oxohexanoyl-[acp] + ACP [cytoplasm]. Genes: (peg.4757 and peg.4760) or (peg.4757 and peg.5090 and peg.5092). EC 2.3.1.179, 2.3.1.180, 2.3.1.41, 2.3.1.85
- hexanoyl-[acyl-carrier protein]:malonyl-[acyl-carrier-protein] C-acyltransferase (decarboxylating) (rxn05350): Hexanoyl-ACP + Malonyl-acyl-carrierprotein- => CO2 + 3-oxooctanoyl-acp + ACP [cytoplasm]. Genes: (peg.4757 and peg.4760) or (peg.4757 and peg.5090 and peg.5092). EC 2.3.1.179, 2.3.1.180, 2.3.1.41, 2.3.1.85
- Octanoyl-[acyl-carrier protein]:malonyl-[acyl-carrier-protein] C-acyltransferase (decarboxylating) (rxn05343): Octanoyl-ACP + Malonyl-acyl-carrierprotein- => CO2 + 3-oxodecanoyl-acp + ACP [cytoplasm]. Genes: (peg.4757 and peg.4760) or (peg.4757 and peg.5090 and peg.5092). EC 2.3.1.179, 2.3.1.180, 2.3.1.41, 2.3.1.85
- Decanoyl-[acyl-carrier protein]:malonyl-[acyl-carrier-protein] C-acyltransferase (decarboxylating) (rxn05348): Decanoyl-ACP + Malonyl-acyl-carrierprotein- => CO2 + 3-oxododecanoyl-acp + ACP [cytoplasm]. Genes: (peg.4757 and peg.4760) or (peg.4757 and peg.5090 and peg.5092). EC 2.3.1.179, 2.3.1.180, 2.3.1.41, 2.3.1.85
- Tetradecanoyl-[acyl-carrier protein]:malonyl-[acyl-carrier-protein] C-acyltransferase (decarboxylating) (rxn05344): myristoyl-[acyl-carrier protein] + Malonyl-acyl-carrierprotein- => CO2 + 3-oxohexadecanoyl-acp + ACP [cytoplasm]. Genes: (peg.4757 and peg.4760) or (peg.4757 and peg.5090 and peg.5092). EC 2.3.1.179, 2.3.1.180, 2.3.1.41, 2.3.1.85
- R05075 (rxn06848): alpha-Kdo-(2->4)-alpha-Kdo-(2->6)-(dodecanoyl)-lipid IVA (E. coli) + myristoyl-[acyl-carrier protein] => alpha-Kdo-(2->4)-alpha-Kdo-(2->6)-lipid A (E. coli) + ACP [cytoplasm]. EC 2.3.1.-
- R05146 (rxn06865): alpha-Kdo-(2->4)-alpha-Kdo-(2->6)-lipid IVA (E. coli) + Dodecanoyl-ACP => alpha-Kdo-(2->4)-alpha-Kdo-(2->6)-(dodecanoyl)-lipid IVA (E. coli) + ACP [cytoplasm]. Genes: peg.3019. EC 2.3.1.241
- glycerol-3-phosphate acyltransferase (C14:0) (rxn08547): sn-glycerol 3-phosphate + myristoyl-[acyl-carrier protein] => 1-tetradecanoyl-sn-glycerol 3-phosphate + ACP [cytoplasm]. Genes: peg.3180 and peg.4761. EC 2.3.1.15
- myristoyl-1-acylglycerol-3-phosphate O-acyltransferase (rxn10212): tetradecanoyl-CoA + 1-tetradecanoyl-sn-glycerol 3-phosphate => CoA + 1,2-ditetradecanoyl-sn-glycerol 3-phosphate [cytoplasm]. Genes: peg.4891. EC 2.3.1.51
- 1-tetradecanoyl-sn-glycerol 3-phosphate O-acyltransferase (n-C14:0) (rxn08084): 1-tetradecanoyl-sn-glycerol 3-phosphate + myristoyl-[acyl-carrier protein] => 1,2-ditetradecanoyl-sn-glycerol 3-phosphate + ACP [cytoplasm]. Genes: peg.4891. EC 2.3.1.51
- glycerol-3-phosphate: acyl-coa acyltransferase (16:0) (rxn10202): hexadecanoyl-CoA + sn-glycerol 3-phosphate => CoA + 1-hexadecanoyl-sn-glycerol 3-phosphate [cytoplasm]. Genes: peg.3180 and peg.4761. EC 2.3.1.15
- (3R)-3-Hydroxybutanoyl-[acyl-carrier-protein] hydro-lyase (rxn05333): (R)-3-Hydroxydecanoyl-[acyl-carrier protein] <=> trans-Dec-2-enoyl-[acp] + H2O [cytoplasm]. Genes: peg.4467. EC 2.3.1.85, 2.3.1.86
- (3R)-3-Hydroxybutanoyl-[acyl-carrier-protein] hydro-lyase (rxn05331): trans-Dodec-2-enoyl-[acp] + H2O <=> D-3-Hydroxydodecanoyl-[acp] [cytoplasm]. Genes: peg.4467. EC 2.3.1.85, 2.3.1.86, 4.2.1.59
- (3R)-3-Hydroxypalmitoyl-[acyl-carrier-protein] hydro-lyase (rxn05335): (3R)-3-Hydroxytetradecanoyl-[acyl-carrier protein] <=> (2E)-Tetradecenoyl-[acp] + H2O [cytoplasm]. Genes: peg.4467. EC 2.3.1.85, 2.3.1.86, 4.2.1.59
- (3R)-3-Hydroxypalmitoyl-[acyl-carrier-protein] hydro-lyase (rxn05332): trans-Hexadec-2-enoyl-[acp] + H2O <=> (3R)-3-Hydroxypalmitoyl-[acyl-carrier protein] [cytoplasm]. Genes: peg.4467. EC 2.3.1.85, 2.3.1.86, 4.2.1.59
- (3R)-3-Hydroxybutanoyl-[acyl-carrier-protein] hydro-lyase (rxn05329): trans-but-2-enoyl-[acp] + H2O <=> (3R)-3-Hydroxybutanoyl-[acyl-carrier protein] [cytoplasm]. Genes: peg.4467. EC 2.3.1.85, 2.3.1.86, 4.2.1.59
- (3R)-3-Hydroxybutanoyl-[acyl-carrier-protein] hydro-lyase (rxn05330): (2E)-Hexenoyl-[acp] + H2O <=> D-3-Hydroxyhexanoyl-[acp] [cytoplasm]. Genes: peg.4467. EC 2.3.1.85, 2.3.1.86, 4.2.1.59
- (3R)-3-Hydroxybutanoyl-[acyl-carrier-protein] hydro-lyase (rxn05334): (3R)-3-Hydroxyoctanoyl-[acyl-carrier protein] <=> (2E)-Octenoyl-[acp] + H2O [cytoplasm]. Genes: peg.4467. EC 2.3.1.85, 2.3.1.86, 4.2.1.59
- (3R)-3-Hydroxydecanoyl-[acyl-carrier-protein]:NADP+ oxidoreductase (rxn05338): NADP(+) + (R)-3-Hydroxydecanoyl-[acyl-carrier protein] <=> NADPH + 3-oxodecanoyl-acp [cytoplasm]. Genes: peg.3202 or peg.4764. EC 2.3.1.85, 2.3.1.86, 1.1.1.100
- (3R)-3-Hydroxydodecanoyl-[acyl-carrier-protein]:NADP+ oxidoreductase (rxn05340): NADP(+) + D-3-Hydroxydodecanoyl-[acp] <=> NADPH + 3-oxododecanoyl-acp [cytoplasm]. Genes: peg.3202 or peg.4764. EC 2.3.1.85, 2.3.1.86, 1.1.1.100
- (3R)-3-Hydroxytetradecanoyl-[acyl-carrier-protein]:NADP+ oxidoreductase (rxn05342): NADP(+) + (3R)-3-Hydroxytetradecanoyl-[acyl-carrier protein] <=> NADPH + 3-oxotetradecanoyl-acp [cytoplasm]. Genes: peg.3202 or peg.4764. EC 2.3.1.85, 2.3.1.86, 1.1.1.100
- (3R)-3-Hydroxypalmitoyl-[acyl-carrier-protein]:NADP+ oxidoreductase (rxn05336): NADP(+) + (3R)-3-Hydroxypalmitoyl-[acyl-carrier protein] <=> NADPH + 3-oxohexadecanoyl-acp [cytoplasm]. Genes: peg.3202 or peg.4764. EC 2.3.1.85, 2.3.1.86, 1.1.1.100
- (3R)-3-Hydroxybutanoyl-[acyl-carrier protein]:NADP+ oxidoreductase (rxn05339): NADP(+) + (3R)-3-Hydroxybutanoyl-[acyl-carrier protein] <=> NADPH + acetoacetyl-[acp] [cytoplasm]. Genes: peg.3202 or peg.4764. EC 2.3.1.85, 2.3.1.86, 1.1.1.100
- (3R)-3-Hydroxyhexanoyl-[acyl-carrier-protein]:NADP+ oxidoreductase (rxn05337): NADP(+) + D-3-Hydroxyhexanoyl-[acp] <=> NADPH + 3-Oxohexanoyl-[acp] [cytoplasm]. Genes: peg.3202 or peg.4764. EC 2.3.1.85, 2.3.1.86, 1.1.1.100
- (3R)-3-Hydroxyoctanoyl-[acyl-carrier-protein]:NADP+ oxidoreductase (rxn05341): NADP(+) + (3R)-3-Hydroxyoctanoyl-[acyl-carrier protein] <=> NADPH + 3-oxooctanoyl-acp [cytoplasm]. Genes: peg.3202 or peg.4764. EC 2.3.1.85, 2.3.1.86, 1.1.1.100
- butanoyl-CoA:acetyl-CoA C-butanoyltransferase (rxn00874): acetyl-CoA + butanoyl-CoA <=> 3-oxohexanoyl-CoA + CoA [cytoplasm]. Genes: peg.4078 or peg.4392 or peg.2436 or peg.2766 or peg.2944 or peg.4387. EC 2.3.1.16, 2.3.1.9
- acetyl-CoA:[acyl-carrier-protein] S-acetyltransferase (rxn05349): acetyl-CoA + ACP <=> CoA + Acetyl-ACP [cytoplasm]. Genes: (peg.4757 and peg.4760) or (peg.4757 and peg.5090 and peg.5092). EC 2.3.1.179, 2.3.1.180, 2.3.1.38, 2.3.1.85
- succinyl-CoA:enzyme N6-(dihydrolipoyl)lysine S-succinyltransferase (rxn01872): succinyl-CoA + (R)-dihydrolipoamide <=> CoA + S-succinyl-dihydrolipoamide [cytoplasm]. Genes: peg.3671. EC 2.3.1.61
- 2-methylpropanoyl-CoA:enzyme N6-(dihydrolipoyl)lysine S-(2-methylpropanoyl)transferase (rxn01925): 2-methylpropanoyl-CoA + (R)-dihydrolipoamide <=> CoA + S-(2-methylpropanoyl)-dihydrolipoamide [cytoplasm]. Genes: peg.2317. EC 2.3.1.168
- 3-methylbutanoyl-CoA:enzyme N6-(dihydrolipoyl)lysine S-(3-methylbutanoyl)transferase (rxn06586): 3-methylbutanoyl-CoA + (R)-dihydrolipoamide <=> CoA + [Dihydrolipoyllysine-residue (2-methylpropanoyl)transferase] S-(3-methylbutanoyl)dihydrolipoyllysine [cytoplasm]. Genes: peg.2317. EC 2.3.1.168
- Acetyl-CoA:D-glucosamine-1-phosphate N-acetyltransferase (rxn03638): acetyl-CoA + alpha-D-glucosamine 1-phosphate => CoA + N-acetyl-D-mannosamine 1-phosphate + H(+) [cytoplasm]. Genes: peg.2614. EC 2.3.1.157
- Acetyl-CoA:glycine C-acetyltransferase (rxn00274): acetyl-CoA + glycine <=> (2S)-2-amino-3-oxobutanoate + CoA [cytoplasm]. Genes: peg.379. EC 2.3.1.29
- acetyl-CoA:3-methyl-2-oxobutanoate C-acetyltransferase (thioester-hydrolysing, carboxymethyl-forming) (rxn00902): acetyl-CoA + 3-methyl-2-oxobutanoate + H2O => CoA + H(+) + (2S)-2-isopropylmalate [cytoplasm]. Genes: peg.3551. EC 2.3.3.13
- propanoyl-CoA:phosphate propanoyltransferase (rxn00670): propanoyl-CoA + phosphate <=> CoA + propanoyl phosphate [cytoplasm]. Genes: peg.2004. EC 2.3.1.8, 2.3.1.222
- acetyl-CoA:phosphate acetyltransferase (rxn00173): acetyl-CoA + phosphate <=> CoA + acetyl phosphate [cytoplasm]. Genes: peg.2004. EC 2.3.1.8
- acetyl-CoA:L-serine O-acetyltransferase (rxn00423): acetyl-CoA + L-serine => CoA + O-acetyl-L-serine [cytoplasm]. Genes: peg.467 or peg.1370 or peg.4525. EC 2.3.1.30
- SPERMACTRAN-RXN.c (rxn09264): acetyl-CoA + spermidine => CoA + H(+) + N(1)-acetylspermidine [cytoplasm]. Genes: peg.2846. EC 2.3.1.57
- Spermidine acetyltransferase (N8) (rxn09265): acetyl-CoA + spermidine => CoA + N(8)-acetylspermidine + H(+) [cytoplasm]. Genes: peg.2846. EC 2.3.1.57
- Succinyl-CoA:2,3,4,5-tetrahydropyridine-2,6-dicarboxylate N-succinyltransferase (rxn03031): succinyl-CoA + (S)-2,3,4,5-tetrahydrodipicolinate + H2O <=> CoA + (S)-2-succinylamino-6-oxoheptanedioate [cytoplasm]. Genes: peg.4518. EC 2.3.1.117
- acetyl-CoA:enzyme N6-(dihydrolipoyl)lysine S-acetyltransferase (rxn01871): acetyl-CoA + (R)-dihydrolipoamide <=> CoA + (R)-S(6)-acetyldihydrolipoamide [cytoplasm]. Genes: peg.4236. EC 2.3.1.12
- Decanoyl-CoA:acetyl-CoA C-acyltransferase (rxn03243): decanoyl-CoA + acetyl-CoA <=> CoA + 3-oxododecanoyl-CoA [cytoplasm]. Genes: peg.4078 or peg.4392 or peg.2436 or peg.2766 or peg.4387. EC 2.3.1.16
- Succinyl-CoA:acetyl-CoA C-acyltransferase (rxn00598): acetyl-CoA + succinyl-CoA <=> 3-oxoadipyl-CoA + CoA [cytoplasm]. Genes: peg.650 or peg.5684. EC 2.3.1.174
- Acetyl-CoA:acetyl-CoA C-acetyltransferase (rxn00178): acetoacetyl-CoA + CoA <=> 2 acetyl-CoA [cytoplasm]. Genes: peg.4078 or peg.4392 or peg.2436 or peg.2766 or peg.2944 or peg.4387. EC 2.3.1.9, 2.3.1.16
- acetyl-CoA:propanoyl-CoA 2-C-acetyltransferase (rxn00676): acetyl-CoA + propanoyl-CoA <=> 2-methyl-3-oxobutanoyl-CoA + CoA [cytoplasm]. Genes: peg.4078 or peg.4392 or peg.2436 or peg.2766 or peg.4387. EC 2.3.1.9, 2.3.1.16
- Hexanoyl-CoA:acetyl-CoA C-acyltransferase (rxn03248): 3-oxooctanoyl-CoA + CoA <=> hexanoyl-CoA + acetyl-CoA [cytoplasm]. Genes: peg.4078 or peg.4392 or peg.2436 or peg.2766 or peg.4387. EC 2.3.1.16, 2.3.1.9
- Octanoyl-CoA:acetyl-CoA C-acyltransferase (rxn02680): octanoyl-CoA + acetyl-CoA <=> 3-oxodecanoyl-CoA + CoA [cytoplasm]. Genes: peg.4078 or peg.4392 or peg.2436 or peg.2766 or peg.4387. EC 2.3.1.16
- Lauroyl-CoA:acetyl-CoA C-acyltransferase (rxn06510): dodecanoyl-CoA + acetyl-CoA <=> 3-oxotetradecanoyl-CoA + CoA [cytoplasm]. Genes: peg.4078 or peg.4392 or peg.2436 or peg.2766 or peg.4387. EC 2.3.1.16
- myristoyl-CoA:acetylCoA C-myristoyltransferase (rxn02804): acetyl-CoA + tetradecanoyl-CoA <=> 3-oxohexadecanoyl-CoA + CoA [cytoplasm]. Genes: peg.4078 or peg.4392 or peg.2436 or peg.2766 or peg.4387. EC 2.3.1.16, 2.3.1.155, 2.3.1.9
- acetyl-CoA:oxaloacetate C-acetyltransferase (thioester-hydrolysing) (rxn00256): acetyl-CoA + oxaloacetate + H2O => citrate + CoA + H(+) [cytoplasm]. Genes: peg.1764. EC 2.3.3.16, 2.3.3.1
- propanoyl-CoA:oxaloacetate C-propanoyltransferase (thioester-hydrolysing, 1-carboxyethyl-forming) (rxn00679): propanoyl-CoA + oxaloacetate + H2O => (2R,3S)-2-methylcitrate(3-) + CoA + H(+) [cytoplasm]. Genes: peg.399. EC 2.3.3.1, 2.3.3.5
- N2-Acetyl-L-ornithine:L-glutamate N-acetyltransferase (rxn01636): N-acetyl-L-glutamate + L-ornithine <=> L-glutamate + N(2)-acetyl-L-ornithine [cytoplasm]. Genes: peg.5609. EC 2.3.1.35
- acetyl-CoA:glyoxylate C-acetyltransferase (thioester-hydrolysing, carboxymethyl-forming) (rxn00330): acetyl-CoA + glyoxylate + H2O => CoA + (S)-malate + H(+) [cytoplasm]. Genes: peg.4316. EC 2.3.3.9
- acetyl-CoA:L-glutamate N-acetyltransferase (rxn00192): acetyl-CoA + L-glutamate => CoA + N-acetyl-L-glutamate + H(+) [cytoplasm]. Genes: peg.5609 or peg.4278. EC 2.3.1.1
- 6-Carboxyhexanoyl-CoA:L-alanine C-carboxyhexanoyltransferase (decarboxylating) (rxn02297): L-alanine + H(+) + 6-carboxyhexanoyl-CoA => CoA + CO2 + (8S)-8-amino-7-oxononanoate [cytoplasm]. Genes: peg.2868 or peg.5435. EC 2.3.1.47
